Organism: Triticum dicoccoides
Source: MapMan bin assignment (PLAZA 5.0)

Shared ATPase component (4):
- TRIDC1AG013010
- TRIDC1BG017240
- TRIDC3AG008240
- TRIDC3BG011380

Complex (7):
LOC119295631, LOC119311368, LOC119353456, LOC119362597, TRIDC4AG029580, TRIDC5AG022870, TRIDC5BG023130

Complex (11):
TRIDC1AG058170, LOC119309506, LOC119301631, TRIDC3BG041070, LOC119328999, TRIDC1BG067120, LOC119337203, LOC119278419, TRIDC3AG065130, TRIDC3AG036810, TRIDC3BG073860

Complex (15):
LOC119267295 LOC119275155 LOC119329132 LOC119337138 LOC119354406 LOC119355221 LOC119364348 TRIDC2BG036430 TRIDC3AG009660 TRIDC3BG013360 TRIDC4BG026680 TRIDC5AG064490 TRIDC5AG068740 TRIDC5BG069280 TRIDC5BG074150

MapMan bin: Chromatin organisation > nucleosome remodeling > ISWI chromatin remodeling complexes
Identifier: 12.4.2
Parent bin: Chromatin organisation > nucleosome remodeling
Child terms with annotated genes: Chromatin organisation > nucleosome remodeling > ISWI chromatin remodeling complexes > shared ATPase component (CHR11/CHR17) (4); Chromatin organisation > nucleosome remodeling > ISWI chromatin remodeling complexes > ISWI-CDM complex (7); Chromatin organisation > nucleosome remodeling > ISWI chromatin remodeling complexes > ISWI-CRA complex (11); Chromatin organisation > nucleosome remodeling > ISWI chromatin remodeling complexes > ISWI-CDD complex (15)
